# Pantothenate and CoA biosynthesis - Empedobacter haloabium
KEGG pathway ehb00770
Organism: Empedobacter haloabium (Prokaryotes > Bacteria > Betaproteobacteria > unclassified Telluria group)
Projected from a reference pathway through KEGG orthologs, so not all of it need apply to this organism.
Class: Metabolism > Metabolism of cofactors and vitamins

## Coenzyme A biosynthesis, pantothenate => CoA (module M00120, complete in this genome)
1) Pantothenate => D-4'-Phosphopantothenate. ATP + Pantothenate <=> ADP + D-4'-Phosphopantothenate (R03018, EC 2.7.1.33). Catalysed by type III pantothenate kinase: E7V67_003225.
2) D-4'-Phosphopantothenate => (R)-4'-Phosphopantothenoyl-L-cysteine. CTP + D-4'-Phosphopantothenate + L-Cysteine <=> CMP + Diphosphate + (R)-4'-Phosphopantothenoyl-L-cysteine (R04231, EC 6.3.2.5). Catalysed by phosphopantothenoylcysteine decarboxylase / phosphopantothenate---cysteine ligase: coaBC (E7V67_020850).
3) (R)-4'-Phosphopantothenoyl-L-cysteine => Pantetheine 4'-phosphate. (R)-4'-Phosphopantothenoyl-L-cysteine <=> Pantetheine 4'-phosphate + CO2 (R03269, EC 4.1.1.36). Catalysed by phosphopantothenoylcysteine decarboxylase / phosphopantothenate---cysteine ligase: coaBC.
4) Pantetheine 4'-phosphate <=> Dephospho-CoA. ATP + Pantetheine 4'-phosphate <=> Diphosphate + Dephospho-CoA (R03035, EC 2.7.7.3). Catalysed by pantetheine-phosphate adenylyltransferase: coaD (E7V67_027235).
5) Dephospho-CoA => CoA. ATP + Dephospho-CoA <=> ADP + CoA (R00130, EC 2.7.1.24). Catalysed by dephospho-CoA kinase: coaE (E7V67_004410).

## Pyrimidine degradation, uracil => beta-alanine, thymine => 3-aminoisobutanoate (module M00046, complete in this genome)
1) Uracil <=> 5,6-Dihydrouracil. 5,6-Dihydrouracil + NAD+ <=> Uracil + NADH + H+ (R00977, EC 1.3.1.1). Catalysed by dihydropyrimidine dehydrogenase (NAD+) subunit PreT: E7V67_004695; dihydropyrimidine dehydrogenase (NAD+) subunit PreA: preA (E7V67_004700).
2) 5,6-Dihydrouracil => 3-Ureidopropionate. 5,6-Dihydrouracil + H2O <=> 3-Ureidopropionate (R02269, EC 3.5.2.2). Catalysed by dihydropyrimidinase: hydA (E7V67_004710).
3) 3-Ureidopropionate => beta-Alanine. 3-Ureidopropionate + H2O <=> beta-Alanine + CO2 + Ammonia (R00905, EC 3.5.1.6). Catalysed by beta-ureidopropionase / N-carbamoyl-L-amino-acid hydrolase: E7V67_004715, E7V67_004730.
4) New starting compound: Thymine => (R)-5,6-Dihydrothymine. (R)-5,6-Dihydrothymine + NAD+ <=> Thymine + NADH + H+ (R11026, EC 1.3.1.1). Catalysed by dihydropyrimidine dehydrogenase (NAD+) subunit PreT: E7V67_004695; dihydropyrimidine dehydrogenase (NAD+) subunit PreA: preA.
5) (R)-5,6-Dihydrothymine => (R)-3-Ureidoisobutyrate. (R)-5,6-Dihydrothymine + H2O <=> (R)-3-Ureidoisobutyrate (R03055, EC 3.5.2.2). Catalysed by dihydropyrimidinase: hydA.
6) (R)-3-Ureidoisobutyrate => (R)-3-Amino-2-methylpropanoate. (R)-3-Ureidoisobutyrate + H2O <=> (R)-3-Amino-2-methylpropanoate + CO2 + Ammonia (R04666, EC 3.5.1.6). Catalysed by beta-ureidopropionase / N-carbamoyl-L-amino-acid hydrolase: E7V67_004715, E7V67_004730.

## Pantothenate biosynthesis, valine/L-aspartate => pantothenate (module M00119, partly present)
1) L-Valine <=> 3-Methyl-2-oxobutanoic acid. L-Valine + 2-Oxoglutarate <=> 3-Methyl-2-oxobutanoic acid + L-Glutamate (R01214, EC 2.6.1.42). Catalysed by branched-chain amino acid aminotransferase: E7V67_008020.
2) 3-Methyl-2-oxobutanoic acid => 2-Dehydropantoate. 5,10-Methylenetetrahydrofolate + 3-Methyl-2-oxobutanoic acid + H2O <=> Tetrahydrofolate + 2-Dehydropantoate (R01226, EC 2.1.2.11). Catalysed by 3-methyl-2-oxobutanoate hydroxymethyltransferase: panB (E7V67_001385).
3) 2-Dehydropantoate <=> (R)-Pantoate. (R)-Pantoate + NADP+ <=> 2-Dehydropantoate + NADPH + H+ (R02472, EC 1.1.1.169). Catalysed by 2-dehydropantoate 2-reductase: E7V67_008375.
4) New starting compound: L-Aspartate => beta-Alanine. Reaction R00489. No gene is listed for this step.
5) (R)-Pantoate + beta-Alanine => Pantothenate. ATP + (R)-Pantoate + beta-Alanine <=> AMP + Diphosphate + Pantothenate (R02473, EC 6.3.2.1). Catalysed by pantoate--beta-alanine ligase: panC (E7V67_017575).

## Further reactions
  3-Aminopropanal => beta-Alanine. 3-Aminopropanal + NAD+ + H2O <=> beta-Alanine + NADH + H+ (R00904, EC 1.2.1.3). Catalysed by aldehyde dehydrogenase (NAD+): E7V67_004620, E7V67_022275.
  CoA + Apo-[acyl-carrier protein] => Acyl-carrier protein + Adenosine 3',5'-bisphosphate. CoA + Apo-[acyl-carrier protein] <=> Adenosine 3',5'-bisphosphate + Acyl-carrier protein (R01625, EC 2.7.8.7). Catalysed by holo-[acyl-carrier protein] synthase: acpS (E7V67_017175).
  Acyl-carrier protein => Pantetheine 4'-phosphate + Apo-[acyl-carrier protein]. Acyl-carrier protein + H2O <=> Pantetheine 4'-phosphate + Apo-[acyl-carrier protein] (R01623, EC 3.1.4.14). Catalysed by acyl carrier protein phosphodiesterase: E7V67_027215.
  Pyruvate => (S)-2-Acetolactate. (S)-2-Acetolactate + CO2 <=> 2 Pyruvate (R00226, EC 2.2.1.6). Catalysed by acetolactate synthase I/II/III large subunit: E7V67_004085, E7V67_018500; acetolactate synthase I/III small subunit: ilvN (E7V67_018495).
  (S)-2-Acetolactate => (R)-2,3-Dihydroxy-3-methylbutanoate. (R)-2,3-Dihydroxy-3-methylbutanoate + NADP+ <=> (S)-2-Acetolactate + NADPH + H+ (R04439, EC 1.1.1.86). Catalysed by ketol-acid reductoisomerase: ilvC (E7V67_018490).
  (R)-2,3-Dihydroxy-3-methylbutanoate => 3-Methyl-2-oxobutanoic acid. (R)-2,3-Dihydroxy-3-methylbutanoate <=> 3-Methyl-2-oxobutanoic acid + H2O (R04441, EC 4.2.1.9). Catalysed by dihydroxy-acid dehydratase: ilvD (E7V67_021380).
  Pantetheine => Pantetheine 4'-phosphate. ATP + Pantetheine <=> ADP + Pantetheine 4'-phosphate (R02971, EC 2.7.1.33). Catalysed by type III pantothenate kinase: E7V67_003225.
  N-((R)-Pantothenoyl)-L-cysteine => (R)-4'-Phosphopantothenoyl-L-cysteine. ATP + N-((R)-Pantothenoyl)-L-cysteine <=> ADP + (R)-4'-Phosphopantothenoyl-L-cysteine (R04391, EC 2.7.1.33). Catalysed by type III pantothenate kinase: E7V67_003225.

## Compounds on the reference map, across all species
CoA; Pyruvate; L-Aspartate; Adenosine 3',5'-bisphosphate; L-Cysteine; beta-Alanine; Uracil; 3-Methyl-2-oxobutanoic acid; L-Valine; Acyl-carrier protein; 5,6-Dihydrouracil; (R)-Pantoate; Spermine; Pantetheine; Pantothenate; Dephospho-CoA; 2-Dehydropantoate; (R)-4-Dehydropantoate; (R)-3,3-Dimethylmalate; Pantetheine 4'-phosphate; 3-Ureidopropionate; D-4'-Phosphopantothenate; Apo-[acyl-carrier protein]; N-((R)-Pantothenoyl)-L-cysteine; (R)-2,3-Dihydroxy-3-methylbutanoate; (R)-4'-Phosphopantothenoyl-L-cysteine; 3-Aminopropanal; Pantothenol; (S)-2-Acetolactate; (R)-4-Phosphopantoate

## Modules complete in this genome
  Valine/isoleucine biosynthesis, pyruvate => valine / 2-oxobutanoate => isoleucine (M00019)
  Pyrimidine degradation, uracil => beta-alanine, thymine => 3-aminoisobutanoate (M00046)
  Coenzyme A biosynthesis, pantothenate => CoA (M00120)

## Related pathways
  Glycolysis / Gluconeogenesis; Pyrimidine metabolism; Alanine, aspartate and glutamate metabolism; Cysteine and methionine metabolism; Arginine and proline metabolism; beta-Alanine metabolism; Propanoate metabolism
